Organism: Amycolatopsis pithecellobii. Proteins placed by automatic annotation (unreviewed entries).

Member: aconitate hydratase (EC 4.2.1.3). Genes: acnA (GKO32_22860, A0A6N7Z5B3)
  citrate = D-threo-isocitrate [RHEA:10336]
Member: 3-isopropylmalate dehydratase (EC 4.2.1.33). Genes: leuC (GKO32_15560, A0A6N7Z4Q7)
  (2R,3S)-3-isopropylmalate = (2S)-2-isopropylmalate [RHEA:32287]

Pathway: propanoate degradation (organic acid metabolism) in Amycolatopsis pithecellobii.
